Tricarboxylic acid cycle in Mystacornis crossleyi

Class: Carbohydrate metabolism. Proteins placed by automatic annotation (unreviewed entries).

Sub-pathway: (S)-malate from fumarate
Step 1 of 1: fumarate hydratase (EC 4.2.1.2). Genes: Fh (MYSCRO_R06402, A0A7L2SAE8)
  (S)-malate = fumarate + H2O [RHEA:12460]

Not placed at a step:
Other members. Genes: Aco2 (MYSCRO_R03818, A0A7L2SGT0)
